Glutathione metabolism in Pseudomonas simiae

Class: Sulfur metabolism. Proteins placed by automatic annotation (unreviewed entries).

Member: gamma-glutamyltransferase (EC 2.3.2.2); glutathione gamma-glutamate hydrolase (EC 3.4.19.13). Genes: ggt (PS417_13045, A0A1N7UHL7)
  an N-terminal (5-L-glutamyl)-[peptide] + an alpha-amino acid = 5-L-glutamyl amino acid + an N-terminal L-alpha-aminoacyl-[peptide] [RHEA:23904]
  an S-substituted glutathione + H2O = an S-substituted L-cysteinylglycine + L-glutamate [RHEA:59468]
  glutathione + H2O = L-cysteinylglycine + L-glutamate [RHEA:28807]
Member: glutathione gamma-glutamate hydrolase (EC 3.4.19.13); gamma-glutamyltransferase (EC 2.3.2.2). Genes: PS417_03410 (A0A1N7UFK2)
  glutathione + H2O = L-cysteinylglycine + L-glutamate [RHEA:28807]
  an N-terminal (5-L-glutamyl)-[peptide] + an alpha-amino acid = 5-L-glutamyl amino acid + an N-terminal L-alpha-aminoacyl-[peptide] [RHEA:23904]
  an S-substituted glutathione + H2O = an S-substituted L-cysteinylglycine + L-glutamate [RHEA:59468]
